A KEGG organism pathway
Organism: Mycolicibacterium rhodesiae (Prokaryotes > Bacteria > Actinomycetota > Mycolicibacterium)
Derived from the reference map by orthology, which does not show that the pathway is active here.

[Genes]
- MycrhN_2704: dehydrogenase of unknown specificity, short-chain alcohol dehydrogenase like protein [K00076; EC 1.1.1.159]
- MycrhN_3273: dehydrogenase of unknown specificity, short-chain alcohol dehydrogenase like protein [K00076; EC 1.1.1.159]
- MycrhN_6233: dehydrogenase of unknown specificity, short-chain alcohol dehydrogenase like protein [K00076; EC 1.1.1.159]
- MycrhN_1496: acyl-CoA synthetase (AMP-forming)/AMP-acid ligase II [K15868; EC 6.2.1.7]

This pathway is Secondary bile acid biosynthesis - Mycolicibacterium rhodesiae.
KEGG pathway mrh00121
Class: Metabolism > Lipid metabolism
